A KEGG organism pathway
Organism: Methanolobus psychrophilus (Prokaryotes > Archaea > Methanobacteriota > Methanolobus)
The steps and any description are KEGG's general ones. This genome's genes are matched to them by orthology.

Genes
- Mpsy_1796: DNA primase [K02316; EC 2.7.7.101]
- Mpsy_1865: ribonuclease H [K03469; EC 3.1.26.4]
- rnhB (Mpsy_0415): ribonuclease HII [K03470; EC 3.1.26.4]
- Mpsy_1484: DNA polymerase Pol2 [K02319; EC 2.7.7.7]
- Mpsy_1726: DNA-directed DNA polymerase [K02323; EC 2.7.7.7]
- Mpsy_0835: DNA polymerase II large subunit [K02322; EC 2.7.7.7]
- Mpsy_0933: replicative DNA helicase Mcm [K10726; EC 5.6.2.3]
- Mpsy_1230: DNA primase small subunit [K02683; EC 2.7.7.102]
- Mpsy_2333: DNA primase large subunit [K18882]
- Mpsy_1791: replication factor A [K07466]
- Mpsy_2332: DNA polymerase sliding clamp [K04802]
- Mpsy_1211: replication factor C [K04801]
- Mpsy_2171: replication factor C small subunit 2 [K04801]
- Mpsy_2837: replication factor C large subunit [K04800]
- Mpsy_0428: flap endonuclease-1 [K04799; EC 3.1.-.-]
- Mpsy_1563: flap endonuclease-1 [K04799; EC 3.1.-.-]
- Mpsy_0817: DNA ligase I, ATP-dependent Dnl1 [K10747; EC 6.5.1.1, 6.5.1.6, 6.5.1.7]

Name of this pathway: DNA replication - Methanolobus psychrophilus
KEGG pathway mpy03030
Class: Genetic Information Processing > Replication and repair
